Menaquinone biosynthesis in Leptobacterium flavescens

Class: Quinol/quinone metabolism. Proteins placed by automatic annotation (unreviewed entries).

Sub-pathway: menaquinol from 1,4-dihydroxy-2-naphthoate
Step 1 of 2: 1,4-dihydroxy-2-naphthoate polyprenyltransferase (EC 2.5.1.74). Genes: menA (GWK08_10550, A0A6P0UKI5)
  an all-trans-polyprenyl diphosphate + 1,4-dihydroxy-2-naphthoate + H(+) = a 2-demethylmenaquinol + CO2 + diphosphate [RHEA:26478]
Step 2 of 2: demethylmenaquinone methyltransferase (EC 2.1.1.163). Genes: ubiE (GWK08_03065, A0A6P0UKL6)
  a 2-demethylmenaquinol + S-adenosyl-L-methionine = a menaquinol + S-adenosyl-L-homocysteine + H(+) [RHEA:42640]

Not placed at a step:
Member: 2-succinyl-5-enolpyruvyl-6-hydroxy-3-cyclohexene-1-carboxylic-acid synthase (EC 2.2.1.9). Genes: menD (GWK08_10585, A0A6P0UPK0)
  isochorismate + 2-oxoglutarate + H(+) = 5-enolpyruvoyl-6-hydroxy-2-succinyl-cyclohex-3-ene-1-carboxylate + CO2 [RHEA:25593]
Member: 1,4-dihydroxy-2-naphthoyl-CoA synthase (EC 4.1.3.36). Genes: menB (GWK08_10560, A0A6P0USP1)
  2-succinylbenzoyl-CoA + H(+) = 1,4-dihydroxy-2-naphthoyl-CoA + H2O [RHEA:26562]
